Aminoacyl-tRNA biosynthesis - Paracoccus mutanolyticus
KEGG pathway pmut00970
Organism: Paracoccus mutanolyticus (Prokaryotes > Bacteria > Alphaproteobacteria > Paracoccus)
Derived from the reference map by orthology, which does not show that the pathway is active here.
Only part of this genome's gene assignments is listed here.
Class: Genetic Information Processing > Translation

## Reactions
- L-Tyrosine => L-Tyrosyl-tRNA(Tyr). ATP + L-Tyrosine + tRNA(Tyr) <=> AMP + Diphosphate + L-Tyrosyl-tRNA(Tyr) (R02918, EC 6.1.1.1). Catalysed by tyrosyl-tRNA synthetase: DPM13_04500.
- L-Asparaginyl-tRNA(Asn) => L-Aspartyl-tRNA(Asn). L-Asparaginyl-tRNA(Asn) + L-Glutamate + Orthophosphate + ADP <=> L-Aspartyl-tRNA(Asn) + L-Glutamine + ATP + H2O (R04212, EC 6.3.5.6). Catalysed by aspartyl-tRNA(Asn)/glutamyl-tRNA(Gln) amidotransferase subunit A: gatA (DPM13_11845).
- Glutaminyl-tRNA => L-Glutamyl-tRNA(Gln). Glutaminyl-tRNA + L-Glutamate + Orthophosphate + ADP <=> L-Glutamyl-tRNA(Gln) + L-Glutamine + ATP + H2O (R03905, EC 6.3.5.7). Catalysed by aspartyl-tRNA(Asn)/glutamyl-tRNA(Gln) amidotransferase subunit A: gatA.
- Glycine => Glycyl-tRNA(Gly). ATP + Glycine + tRNA(Gly) <=> AMP + Diphosphate + Glycyl-tRNA(Gly) (R03654, EC 6.1.1.14). Catalysed by glycyl-tRNA synthetase alpha chain: DPM13_11630.
- L-Isoleucine => L-Isoleucyl-tRNA(Ile). ATP + L-Isoleucine + tRNA(Ile) <=> AMP + Diphosphate + L-Isoleucyl-tRNA(Ile) (R03656, EC 6.1.1.5). Catalysed by isoleucyl-tRNA synthetase: DPM13_17225.
- L-Leucine => L-Leucyl-tRNA. ATP + L-Leucine + tRNA(Leu) <=> AMP + Diphosphate + L-Leucyl-tRNA (R03657, EC 6.1.1.4). Catalysed by leucyl-tRNA synthetase: DPM13_07515.
- L-Lysine => L-Lysyl-tRNA. ATP + L-Lysine + tRNA(Lys) <=> AMP + Diphosphate + L-Lysyl-tRNA (R03658, EC 6.1.1.6). Catalysed by lysyl-tRNA synthetase, class I: DPM13_19255.
- L-Methionyl-tRNA + 10-Formyltetrahydrofolate <=> Tetrahydrofolate + N-Formylmethionyl-tRNA (R03940, EC 2.1.2.9). Catalysed by methionyl-tRNA formyltransferase: DPM13_04960.
- L-Phenylalanine => L-Phenylalanyl-tRNA(Phe). ATP + L-Phenylalanine + tRNA(Phe) <=> AMP + Diphosphate + L-Phenylalanyl-tRNA(Phe) (R03660, EC 6.1.1.20). Catalysed by phenylalanyl-tRNA synthetase alpha chain: DPM13_10815.
- L-Tryptophan => L-Tryptophanyl-tRNA(Trp). ATP + L-Tryptophan + tRNA(Trp) <=> AMP + Diphosphate + L-Tryptophanyl-tRNA(Trp) (R03664, EC 6.1.1.2). Catalysed by tryptophanyl-tRNA synthetase: trpS (DPM13_00825).
- L-Glutamate => L-Glutamyl-tRNA(Glu). tRNA(Glu) + L-Glutamate + ATP <=> L-Glutamyl-tRNA(Glu) + Diphosphate + AMP (R05578, EC 6.1.1.17). Catalysed by glutamyl-tRNA synthetase: DPM13_02185.
- L-Seryl-tRNA(Sec) => L-Selenocysteinyl-tRNA(Sec). L-Seryl-tRNA(Sec) + Selenophosphoric acid <=> L-Selenocysteinyl-tRNA(Sec) + Orthophosphate (R08219, EC 2.9.1.1). Catalysed by L-seryl-tRNA(Ser) seleniumtransferase: DPM13_07985.

## Other genes on the map
- DPM13_14780: tRNA-Ile [K14227]
- DPM13_19325: tRNA-Ser [K14233]
